Pyridoxal phosphate biosynthesis in Agromyces aureus AR33

Genome GCF_001660485.1 (Actinomycetota); 4 of 8 orthologous groups present.

- dxs, Deoxyxylulose-5-phosphate synthase (COG1154; EC 2.2.1.7): ATC03_RS09250 (WP_067881802.1, 647 aa)
  D-glyceraldehyde 3-phosphate + pyruvate + H(+) = 1-deoxy-D-xylulose 5-phosphate + CO2
- pdxK, Pyridoxal/pyridoxine/pyridoxamine kinase (COG2240; EC 2.7.1.35): ATC03_RS09345 (WP_067876003.1, 283 aa)
  pyridoxal + ATP = pyridoxal 5'-phosphate + ADP + H(+)
- SNZ1, Pyridoxal 5'-phosphate synthase subunit PdxS (COG0214; EC 4.3.3.6): ATC03_RS09355 (WP_067876007.1, 296 aa)
  aldehydo-D-ribose 5-phosphate + D-glyceraldehyde 3-phosphate + L-glutamine = pyridoxal 5'-phosphate + L-glutamate + phosphate + 3 H2O + H(+)
- SNZ2, Pyridoxal 5'-phosphate synthase subunit PdxT (glutamine amidotransferase) (COG0311; EC 4.3.3.6): ATC03_RS09360 (WP_067881811.1, 211 aa)
  aldehydo-D-ribose 5-phosphate + D-glyceraldehyde 3-phosphate + L-glutamine = pyridoxal 5'-phosphate + L-glutamate + phosphate + 3 H2O + H(+)
Not found in this genome: PdxB (COG1052), pdxA (COG1995), pdxJ (COG0854), pdxH (COG0259)
